vernolate biosynthesis I

Organism: Kalanchoe laxiflora
Source: KlaxifloraCyc enzyme list, placed on PMN pathways by enzyme name (computationally predicted pathway/genome database)

Identifier: PWY-6014
Synonyms: vernolic acid biosynthesis I
Pathway class: Vernolate Biosynthesis
Linked pathways: a [glycerolipid]-linoleate -> linoleate biosynthesis I (plants)
Evidence in the reference record: computational

Summary (from the reference record of this pathway):
Vernolic acid is an unusual fatty acid containing an epoxy bond. It was found in high concentration in seed oils of the Vernonia sp, Crepis palaestina as well as Euphorbia lagascae (from 60 up to 75%). Epoxy fatty acids are widely used as plastisizers. Divergent classes of enzymes have been reported to catalyze the synthesis of vernolic acid from linoleic acid. In developing seeds of Euphorbia lagascae, the epoxidation reaction can be catalyzed by a cytochrome P450 which acts on linoleic acid bound to phosphatidylcholine [PMID 8489257] as well as on free linoleic acids [PMID 8267615]. A peroxygenase was also reported in this plant to epoxidize free linoleic acid to vernolic acid [PMID 8267615]. In contrast, in Crepis palaestina, a fatty acid desaturase-like enzyme is involved [PMID 9572738].

Reaction steps:
1. a [glycerolipid]-linoleate + 2 ferrocytochrome b5 + dioxygen + 2 H+ => a [glycerolipid]-vernolate + 2 ferricytochrome b5 + H2O (EC 1.14.18; RXN-9703)
   enzyme: linoleate 12-epoxygenase, encoded by Kalax.0045s0147, Kalax.1016s0006, Kalax.0518s0001, Kalax.0393s0042, Kalax.0069s0103, Kalax.0620s0001

Genes (6): Kalax.0045s0147, Kalax.1016s0006, Kalax.0518s0001, Kalax.0393s0042, Kalax.0069s0103, Kalax.0620s0001
